Organism: Novosphingobium malaysiense. Proteins placed by automatic annotation (unreviewed entries).

Member: long-chain-acyl-CoA dehydrogenase (EC 1.3.8.8); medium-chain acyl-CoA dehydrogenase (EC 1.3.8.7). Genes: fadE (LK12_00730, A0A0B1ZP64)
  a long-chain 2,3-saturated fatty acyl-CoA + oxidized [electron-transfer flavoprotein] + H(+) = a long-chain (2E)-enoyl-CoA + reduced [electron-transfer flavoprotein] [RHEA:17721]
  a medium-chain 2,3-saturated fatty acyl-CoA + oxidized [electron-transfer flavoprotein] + H(+) = a medium-chain (2E)-enoyl-CoA + reduced [electron-transfer flavoprotein] [RHEA:14477]
Member: 3-hydroxyacyl-CoA dehydrogenase (EC 1.1.1.35). Genes: LK12_21790 (A0A0B1ZFA0), LK12_00720 (A0A0B1ZUV7), LK12_03180 (A0A0B1ZVZ1)
  a (3S)-3-hydroxyacyl-CoA + NAD(+) = a 3-oxoacyl-CoA + NADH + H(+) [RHEA:22432]

Pathway: fatty acid beta-oxidation (lipid metabolism) in Novosphingobium malaysiense.
